Regulon: Achn021211 targets
Species: Actinidia chinensis
Database: PlantRegMap
Method: promoter scan with the factor's binding motif, no further support

Genes with the motif in their promoter (196):
Achn010751, Achn011951, Achn012061, Achn012551, Achn014051, Achn018711, Achn019511, Achn021941, Achn022751, Achn026291, Achn029881, Achn033181, Achn034421, Achn036871, Achn037921, Achn039841, Achn040241, Achn042101, Achn046391, Achn047161, Achn047441, Achn048501, Achn052051, Achn053231, Achn053631,
Achn059701, Achn061741, Achn061991, Achn063051, Achn065051, Achn065611, Achn071981, Achn072341, Achn074591, Achn074821, Achn077231, Achn078171, Achn079531, Achn080341, Achn081911, Achn084181, Achn086691, Achn086721, Achn089181, Achn092691, Achn097641, Achn099101, Achn099601, Achn101081, Achn104821,
Achn105761, Achn106221, Achn107871, Achn110761, Achn112891, Achn113491, Achn117741, Achn118401, Achn118431, Achn120011, Achn120921, Achn124521, Achn125321, Achn126341, Achn126711, Achn126851, Achn127921, Achn129131, Achn132991, Achn134201, Achn134531, Achn135291, Achn137121, Achn137621, Achn137821,
Achn138771, Achn139121, Achn150281, Achn151941, Achn152751, Achn153181, Achn161611, Achn162911, Achn164831, Achn166641, Achn168811, Achn169551, Achn172911, Achn182851, Achn186101, Achn186341, Achn186371, Achn188571, Achn190651, Achn190831, Achn191051, Achn191881, Achn196891, Achn199941, Achn201571,
Achn202161, Achn203281, Achn204341, Achn206021, Achn207391, Achn207541, Achn214151, Achn215421, Achn215461, Achn221101, Achn221751, Achn223731, Achn225451, Achn225811, Achn233431, Achn235651, Achn236331, Achn243051, Achn243281, Achn243631, Achn244801, Achn245471, Achn249241, Achn252361, Achn254301,
Achn254711, Achn255861, Achn258531, Achn260171, Achn263121, Achn264241, Achn266311, Achn266381, Achn269971, Achn271221, Achn272101, Achn275101, Achn276531, Achn281151, Achn282941, Achn284231, Achn285571, Achn286081, Achn293121, Achn293551, Achn295211, Achn295441, Achn296021, Achn301111, Achn303821,
Achn306151, Achn306221, Achn307901, Achn309471, Achn310121, Achn312521, Achn315251, Achn315751, Achn319461, Achn320061, Achn321161, Achn324801, Achn328711, Achn334211, Achn335261, Achn337311, Achn338041, Achn339031, Achn342021, Achn342191, Achn342311, Achn343291, Achn344291, Achn348151, Achn350031,
Achn351031, Achn351401, Achn362301, Achn362891, Achn364391, Achn365481, Achn367071, Achn367701, Achn367861, Achn369801, Achn369841, Achn371921, Achn374071, Achn374221, Achn382081, Achn385181, Achn386211, Achn386311, Achn386901, Achn387851, Achn388471
